GMP biosynthesis in Agitococcus lubricus

Class: Purine metabolism. Proteins placed by automatic annotation (unreviewed entries).

Sub-pathway: GMP from XMP (L-Gln route)
Step 1 of 1: GMP synthase (glutamine-hydrolyzing) (EC 6.3.5.2). Genes: guaA (C8N29_102215, A0A2T5J2S2)
  XMP + L-glutamine + ATP + H2O = GMP + L-glutamate + AMP + diphosphate + 2 H(+) [RHEA:11680]
